Organism: Aspergillus vadensis CBS 113365. Proteins placed by automatic annotation (unreviewed entries).

Other members. Genes: BO88DRAFT_350931 (A0A319AVS0), BO88DRAFT_467261 (A0A319B949), BO88DRAFT_400055 (A0A319BPS0), BO88DRAFT_343350 (A0A319BQQ7), BO88DRAFT_468980 (A0A319BTY4), BO88DRAFT_443565 (A0A319BUL3), BO88DRAFT_339323 (A0A319C1X2)

Pathway: xylan degradation (glycan degradation) in Aspergillus vadensis CBS 113365.
